Carbohydrate-active enzymes of one genome, by CAZy family (locus or protein name [GenBank protein]).
Glycoside Hydrolases (GH) in 43 proteins; GlycosylTransferases (GT) in 34 proteins; Carbohydrate Esterases (CE) in 5 proteins; Auxiliary Activitys (AA) in 1 proteins; Carbohydrate-Binding Modules (CBM) in 28 proteins

GH1 (1): SG35_019645 [WDE01947.1]
GH3 (2): SG35_004525 [WDE01753.1]; SG35_011495 (NagZ) [WDE01203.1]
GH5 (2): SG35_023910 [WDD98287.1]; SG35_019060 [WDD97406.1]
GH5+CBM13 (1): SG35_003150 [WDD99685.1]
GH5+CBM13+GH5+CBM13 (1): SG35_030015 [WDE02641.1]
GH5+CBM23 (1): SG35_023870 [WDD98279.1]
GH5+CBM6 (1): SG35_004505 [WDD99928.1]
GH13 (5): SG35_024245 [WDD98345.1]; SG35_025565 [WDD98581.1]; SG35_010715 [WDE01057.1]; SG35_006075 [WDE00218.1]; SG35_010540 [WDE01026.1]
GH16 (1): SG35_017890 [WDD97205.1]
GH18 (3): SG35_010725 [WDE01059.1]; SG35_010910 [WDE01092.1]; SG35_028950 [WDE02441.1]
GH18+CBM5+CBM5 (1): SG35_019100 [WDE01943.1]
GH20 (1): SG35_018960 [WDD97388.1]
GH23 (3): SG35_000040 [WDD99125.1]; SG35_021920 (MltF) [WDD97921.1]; SG35_012650 (MltC) [WDE01397.1]
GH23+CBM50+CBM50+CBM50 (1): SG35_015570 [WDD96793.1]
GH24 (2): SG35_024515 [WDD98395.1]; SG35_024500 [WDD98392.1]
GH30+CBM5 (1): SG35_020100 (fragment) [WDD97599.1]
GH31 (1): SG35_024240 [WDD98344.1]
GH65 (1): SG35_000905 [WDE01699.1]
GH73 (1): SG35_007505 (FlgJ) [WDE00475.1]
GH81+CBM56+CBM56 (1): SG35_016985 [WDD97047.1]
GH97 (1): SG35_025450 [WDE02029.1]
GH103 (1): SG35_017350 [WDD97116.1]
GH108 (1): SG35_009155 [WDE00776.1]
GH119+CBM25 (1): SG35_020285 [WDD97629.1]
GH130 (1): SG35_023920 [WDD98289.1]
GHnc (4): SG35_005725 [WDE00151.1]; SG35_018240 [WDD97271.1]; SG35_016770 (MltG) [WDD97005.1]; SG35_008095 [WDE00585.1]
GT1 (3): SG35_001955 [WDD99468.1]; SG35_031465 [WDE02274.1]; SG35_005960 [WDE00196.1]
GT2 (7): SG35_001980 [WDD99473.1]; SG35_007860 [WDE00540.1]; SG35_007855 [WDE00539.1]; SG35_010235 (fragment) [WDE00966.1]; SG35_014045 (fragment) [WDE01640.1]; SG35_014035 (fragment) [WDE01638.1]; SG35_010245 (fragment) [WDE00968.1]
GT4 (12): SG35_002035 [WDD99484.1]; SG35_002030 [WDD99483.1]; SG35_002025 [WDD99482.1]; SG35_021450 [WDD97837.1]; SG35_031440 [WDE02269.1]; SG35_013985 (fragment) [WDE01628.1]; SG35_007845 [WDE00537.1]; SG35_007850 [WDE00538.1]; SG35_015765 [WDD96827.1]; SG35_015770 [WDD96828.1]; SG35_015800 [WDD96834.1]; SG35_015760 [WDD96826.1]
GT9 (1): SG35_027565 [WDD98939.1]
GT19 (1): SG35_020550 (LpxB) [WDD97680.1]
GT25 (1): SG35_014040 [WDE01639.1]
GT28 (1): SG35_024890 (MurG) [WDD98456.1]
GT30 (1): SG35_027560 (WaaA) [WDE02055.1]
GT41 (1): SG35_000805 [WDD99262.1]
GT51 (3): SG35_003265 [WDD99706.1]; SG35_023570 (MrcB) [WDD98223.1]; SG35_003870 (PbpC) [WDE01736.1]
GT119 (1): SG35_008100 (RodA) [WDE00586.1]
GTnc (2): SG35_027150 [WDD98861.1]; SG35_015790 [WDD96832.1]
CE2 (1): SG35_023930 [WDD98291.1]
CE4 (1): SG35_010480 (PuuE) [WDE01014.1]
CE9 (2): SG35_026060 (NagA) [WDD98668.1]; SG35_018945 (NagA) [WDD97385.1]
CE11 (1): SG35_024860 (LpxC) [WDD98452.1]
AA10+CBM5 (1): SG35_019105 [WDD97414.1]
CBM5 (1): SG35_016955 [WDE01914.1]
CBM5+GH18+CBM5 (1): SG35_019110 [WDD97415.1]
CBM5+GH19 (1): SG35_009325 [WDE01825.1]
CBM6 (1): SG35_029865 [WDE02613.1]
CBM13 (2): SG35_004765 [WDD99978.1]; SG35_010220 [WDE00963.1]
CBM41+CBM48+GH13 (1): SG35_025445 (PulA) [WDD98559.1]
CBM50 (6): SG35_005190 [WDE00057.1]; SG35_002225 [WDD99518.1]; SG35_004360 (PilW) [WDD99904.1]; SG35_029065 [WDE02715.1]; SG35_000080 [WDE01694.1]; SG35_014770 [WDD96644.1]
CBM92 (1): SG35_023220 (fragment) [WDD98158.1]
CBM108 (2): SG35_011595 [WDE01223.1]; SG35_011600 [WDE01224.1]
CBMnc (1): SG35_005515 [WDE01769.1]

This is Thalassomonas actiniarum A5K-106.